Protein translocation > plasmodesmata intercellular trafficking > regulatory protein (MPB2C)
Cenchrus purpureus, MapMan bin assignment (PLAZA 5.0)

Identifier: 23.6.2
Parent bin: Protein translocation > plasmodesmata intercellular trafficking

Genes assigned to this bin (3):
- GWHGAORA007799
- GWHGAORA016547
- GWHGAORA056702
